L-tryptophan degradation via kynurenine pathway in Danaus plexippus plexippus

Class: Amino-acid degradation. Proteins placed by automatic annotation (unreviewed entries).

Sub-pathway: L-kynurenine from L-tryptophan
Step 1 of 2: tryptophan 2,3-dioxygenase (EC 1.13.11.11). Genes: KGM_213793 (A0A212EZ73)
  L-tryptophan + O2 = N-formyl-L-kynurenine [RHEA:24536]
